Organism: Bifidobacterium simiarum. Proteins placed by automatic annotation (unreviewed entries).

Sub-pathway: ppGpp from GTP
Step 1 of 2: GTP diphosphokinase (EC 2.7.6.5). Genes: CSQ87_01620 (A0A2M9HHD7)
  GTP + ATP = guanosine 3'-diphosphate 5'-triphosphate + AMP [RHEA:22088]

Pathway: ppGpp biosynthesis (purine metabolism) in Bifidobacterium simiarum.
